Lipoprotein biosynthesis (signal peptide cleavage) in Sphingomonas aerolata

Class: Protein modification. Proteins placed by automatic annotation (unreviewed entries).

Other members. Genes: lspA (C8J24_2042, A0A2T4YQM3)
